UMP biosynthesis via salvage pathway in Anabas testudineus

Class: Pyrimidine metabolism. Proteins placed by automatic annotation (unreviewed entries).

Sub-pathway: UMP from uridine
Step 1 of 1: uridine/cytidine kinase (EC 2.7.1.48). Genes: ENSATEG00000000205.3 (A0A3Q1GZD3), UCKL1 (A0A3Q1HHJ9), ENSATEG00000023824.3 (A0A3Q1HHM1), ENSATEG00000008568.3 (A0A3Q1HTL6), ENSATEG00000022736.3 (A0A3Q1KDL1)
  uridine + ATP = UMP + ADP + H(+) [RHEA:16825]
  cytidine + ATP = CMP + ADP + H(+) [RHEA:24674]
Step 1 of 1: uridine/cytidine kinase (EC 2.7.1.48). Genes: UCKL1 (A0A3Q1HHK4), UCK1 (A0A3Q1ILW2), ENSATEG00000023824.3 (A0A3Q1JU95), ENSATEG00000022736.3 (A0A7N5ZU16), ENSATEG00000008568.3 (A0A7N6AIG0), ENSATEG00000000205.3 (A0A7N6FIX6)
  cytidine + ATP = CMP + ADP + H(+) [RHEA:24674]
  uridine + ATP = UMP + ADP + H(+) [RHEA:16825]

Sub-pathway: uracil from uridine (phosphorylase route)
Step 1 of 1: uridine phosphorylase (EC 2.4.2.3); pyrimidine-nucleoside phosphorylase (EC 2.4.2.2). Genes: UPP1 (A0A3Q1IR46), UPP2 (A0A3Q1K626)
  uridine + phosphate = alpha-D-ribose 1-phosphate + uracil [RHEA:24388]
